Menaquinone biosynthesis in Aureliella helgolandensis Q31a

Genome GCF_007752135.1 (Planctomycetota); 6 of 12 orthologous groups present.

- MenH, 2-succinyl-6-hydroxy-2,4-cyclohexadiene-1-carboxylate synthase (COG0596; EC 4.2.99.20): Q31a_RS12735 (WP_145078138.1, 618 aa), Q31a_RS16055 (WP_145079910.1, 275 aa), Q31a_RS25585 (WP_145084348.1, 308 aa)
- MenE/FadK, O-succinylbenzoic acid-CoA ligase (COG0318; EC 6.2.1.26): Q31a_RS04595 (WP_231691065.1, 549 aa), Q31a_RS10480 (WP_145077305.1, 1147 aa), Q31a_RS14295 (WP_197356819.1, 560 aa), Q31a_RS20475 (WP_145082060.1, 446 aa), Q31a_RS28500 (WP_145085918.1, 570 aa), Q31a_RS29230 (WP_145086307.1, 872 aa)
- FadM, 1,4-dihydroxy-2-naphthoyl-CoA hydrolase (COG0824; EC 3.1.2.28): Q31a_RS04870 (WP_145074825.1, 145 aa), Q31a_RS10695 (WP_145077388.1, 126 aa), Q31a_RS26730 (WP_145087666.1, 146 aa)
- MqnA, Chorismate dehydratase (COG1427; EC 4.2.1.151): Q31a_RS28920 (WP_145086153.1, 264 aa)
- MtnN, Futalosine hydrolase (COG0775; EC 3.2.2.26): Q31a_RS02255 (WP_145073369.1, 403 aa), Q31a_RS20100 (WP_145081926.1, 538 aa), Q31a_RS28330 (WP_145085820.1, 243 aa)
- MqnD, 1,4-dihydroxy-6-naphtoate synthase (COG2107; EC 4.1.-.-): Q31a_RS28335 (WP_145085822.1, 288 aa)
Not found in this genome: MenF (COG1169), MenD (COG1165), MenC (COG1441), MenB (COG0447), MenA (COG1575), Add (COG1816)
